Phospholipid biosynthesis in Nannocystis poenicansa FL3

Genome GCF_026965555.1 (Myxococcota); 6 of 8 orthologous groups present.

- PlsB, Glycerol-3-phosphate O-acyltransferase (COG2937; EC 2.3.1.15): O0S08_RS38955 (WP_269034548.1, 570 aa)
  sn-glycerol 3-phosphate + an acyl-CoA = a 1-acyl-sn-glycero-3-phosphate + CoA
- PlsC, 1-acyl-sn-glycerol-3-phosphate acyltransferase (COG0204; EC 2.3.1.51): O0S08_RS16475 (WP_269040107.1, 963 aa), O0S08_RS16960 (WP_269040200.1, 264 aa), O0S08_RS18975 (WP_269040595.1, 306 aa), O0S08_RS20405 (WP_269040871.1, 439 aa), O0S08_RS20755 (WP_269040937.1, 252 aa), O0S08_RS20765 (WP_269040939.1, 268 aa), O0S08_RS21890 (WP_269041150.1, 250 aa), O0S08_RS33675 (WP_269033528.1, 252 aa), O0S08_RS43635 (WP_269035430.1, 288 aa), O0S08_RS47360 (WP_269036160.1, 252 aa)
  a 1-acyl-sn-glycero-3-phosphate + an acyl-CoA = a 1,2-diacyl-sn-glycero-3-phosphate + CoA
- CdsA, CDP-diglyceride synthetase (COG0575; EC 2.7.7.41): O0S08_RS08150 (WP_269038463.1, 287 aa)
  a 1,2-diacyl-sn-glycero-3-phosphate + CTP + H(+) = a CDP-1,2-diacyl-sn-glycerol + diphosphate
- Cls, Phosphatidylserine/phosphatidylglycerophosphate/cardiolipin synthase (COG1502; EC 2.7.8.8): O0S08_RS21405 (WP_269041057.1, 489 aa), O0S08_RS23835 (WP_269041531.1, 204 aa), O0S08_RS24745 (WP_269041710.1, 474 aa), O0S08_RS36465 (WP_269034070.1, 486 aa), O0S08_RS37730 (WP_269034310.1, 454 aa)
  a CDP-1,2-diacyl-sn-glycerol + L-serine = a 1,2-diacyl-sn-glycero-3-phospho-L-serine + CMP + H(+)
- Psd, Phosphatidylserine decarboxylase (COG0688; EC 4.1.1.65): O0S08_RS20455 (WP_269040881.1, 293 aa), O0S08_RS33910 (WP_269033575.1, 313 aa)
  a 1,2-diacyl-sn-glycero-3-phospho-L-serine + H(+) = a 1,2-diacyl-sn-glycero-3-phosphoethanolamine + CO2
- PgsA, Phosphatidylglycerophosphate synthase (COG0558; EC 2.7.8.5): O0S08_RS18930 (WP_269040586.1, 183 aa)
  a CDP-1,2-diacyl-sn-glycerol + sn-glycerol 3-phosphate = a 1,2-diacyl-sn-glycero-3-phospho-(1'-sn-glycero-3'-phosphate) + CMP + H(+)
Not found in this genome: PgpA (COG1267), PgpB (COG0671)
